L-methionine biosynthesis via de novo pathway in Penicillium griseofulvum

Class: Amino-acid biosynthesis. Proteins placed by automatic annotation (unreviewed entries).

Sub-pathway: L-homoserine from L-aspartate
Step 3 of 3: homoserine dehydrogenase (EC 1.1.1.3). Genes: PGRI_036520 (A0A135LD66)
  L-homoserine + NADP(+) = L-aspartate 4-semialdehyde + NADPH + H(+) [RHEA:15761]

Not placed at a step:
Other members. Genes: PGRI_088510 (A0A135LUB8)
